Organism: Mus musculus (translated from human by orthology)

Regulation collected from pathway and interaction resources:
1. Raf1 (RAF proto-oncogene serine/threonine-protein kinase) acts on [this gene product] [HPRD, PhosphoPoint, SPIKE; PMID 12620389, 17145710]
2. E2f4 (Transcription factor E2F4) induces transcription of [this gene product] [ENCODE-proximal, HTRI, HTRIdb, ReMap, DoRothEA confidence B; PMID 11799066, 17531812]
3. Foxp3 (Forkhead box protein P3) regulates transcription of [this gene product] [HTRIdb; PMID 20554955]
4. Binding partners, no direction known: CK137956 [HuRI, IntAct; PMID 25416956, 32296183]; Fam161b [HuRI, IntAct; PMID 32296183]; Mis18a [BioGRID, HINT, HuRI, IntAct, Lit-BM-17; PMID 26921242, 17199038, 25036634, 26942680, 28377371, 33961781, 21516116, 25416956, 31515488, 32296183, 26186194]; Mis18bp1 [HINT, IntAct, Lit-BM-17; PMID 17199038, 28059702, 28377371, 33961781, 26186194]; Nup62 [HuRI, IntAct; PMID 25416956, 32296183]; [this gene product] [HINT, HuRI, IntAct; PMID 17199038, 26942680, 32296183]; Tfip11 [HuRI, IntAct; PMID 25416956, 32296183]; Tpm3 [HINT, HuRI, IntAct; PMID 25910212, 25416956, 31515488, 32296183]

Target: Oip5
Identifier: A2AQ14
Protein name: Protein Mis18-beta